Pentose and glucuronate interconversion in Vibrio rumoiensis 1S-45

Class: Carbohydrate metabolism. Proteins placed by automatic annotation (unreviewed entries).

Member: glucuronate isomerase (EC 5.3.1.12). Genes: uxaC (A1QC_09385, A0A1E5E1P8)
  D-glucuronate = D-fructuronate [RHEA:13049]
  aldehydo-D-galacturonate = keto-D-tagaturonate [RHEA:27702]
Member: mannonate dehydratase (EC 4.2.1.8). Genes: uxuA (A1QC_09415, A0A1E5E1N8)
  D-mannonate = 2-dehydro-3-deoxy-D-gluconate + H2O [RHEA:20097]
